GDP-alpha-D-mannose biosynthesis in Fulmarus glacialis

Class: Nucleotide-sugar biosynthesis. Proteins placed by automatic annotation (unreviewed entries).

Sub-pathway: alpha-D-mannose 1-phosphate from D-fructose 6-phosphate
Step 2 of 2: phosphomannomutase (EC 5.4.2.8). Genes: N327_07305 (A0A093KZR4)
  alpha-D-mannose 1-phosphate = D-mannose 6-phosphate [RHEA:11140]
